A KEGG organism pathway
Organism: Mucilaginibacter gotjawali (Prokaryotes > Bacteria > Bacteroidota > Mucilaginibacter)
Derived from the reference map by orthology, which does not show that the pathway is active here.

[Reactions]
  3-Oxo-OPC8-CoA => OPC6-CoA. OPC6-CoA + Acetyl-CoA <=> CoA + 3-Oxo-OPC8-CoA (R07891, EC 2.3.1.16). Catalysed by acetyl-CoA acyltransferase: fadA (MgSA37_03933).
  3-Oxo-OPC6-CoA => OPC4-CoA. OPC4-CoA + Acetyl-CoA <=> CoA + 3-Oxo-OPC6-CoA (R07895, EC 2.3.1.16). Catalysed by acetyl-CoA acyltransferase: fadA.
  3-Oxo-OPC4-CoA => (+)-7-Isojasmonic acid CoA. (+)-7-Isojasmonic acid CoA + Acetyl-CoA <=> CoA + 3-Oxo-OPC4-CoA (R07899, EC 2.3.1.16). Catalysed by acetyl-CoA acyltransferase: fadA.

Name of this pathway: alpha-Linolenic acid metabolism - Mucilaginibacter gotjawali
KEGG pathway mgot00592
Class: Metabolism > Lipid metabolism
